Pyruvate oxidation in Oceanicoccus sagamiensis NBRC 107125

Genome GCF_002117105.1 (Gammaproteobacteria); 7 of 10 orthologous groups present.

- AcoB, Pyruvate/2-oxoglutarate/acetoin dehydrogenase complex, dehydrogenase (E1) component, beta subunit (COG0022; EC 1.2.4.1): BST96_RS16900 (WP_085759827.1, 336 aa)
  N(6)-[(R)-lipoyl]-L-lysyl-[protein] + pyruvate + H(+) = N(6)-[(R)-S(8)-acetyldihydrolipoyl]-L-lysyl-[protein] + CO2
- AceF, Pyruvate/2-oxoglutarate dehydrogenase complex, dihydrolipoamide acyltransferase (E2) component (COG0508; EC 2.3.1.12): BST96_RS15050 (WP_085759495.1, 546 aa), BST96_RS16905 (WP_085759828.1, 490 aa), BST96_RS19670 (WP_085760325.1, 398 aa)
  N(6)-[(R)-dihydrolipoyl]-L-lysyl-[protein] + acetyl-CoA = N(6)-[(R)-S(8)-acetyldihydrolipoyl]-L-lysyl-[protein] + CoA
- PorA, Pyruvate:ferredoxin oxidoreductase or related 2-oxoacid:ferredoxin oxidoreductase, alpha subunit (COG0674; EC 1.2.7.1): BST96_RS15805 (WP_085759629.1, 618 aa)
  2 oxidized [2Fe-2S]-[ferredoxin] + pyruvate + CoA = 2 reduced [2Fe-2S]-[ferredoxin] + acetyl-CoA + CO2 + H(+)
- PorB, Pyruvate:ferredoxin oxidoreductase or related 2-oxoacid:ferredoxin oxidoreductase, beta subunit (COG1013; EC 1.2.7.1): BST96_RS15810 (WP_085759630.1, 350 aa)
  2 oxidized [2Fe-2S]-[ferredoxin] + pyruvate + CoA = 2 reduced [2Fe-2S]-[ferredoxin] + acetyl-CoA + CO2 + H(+)
- PorG, Pyruvate:ferredoxin oxidoreductase or related 2-oxoacid:ferredoxin oxidoreductase, gamma subunit (COG1014; EC 1.2.7.1): BST96_RS14730 (WP_085759439.1, 1166 aa), BST96_RS15805 (WP_085759629.1, 618 aa)
  2 oxidized [2Fe-2S]-[ferredoxin] + pyruvate + CoA = 2 reduced [2Fe-2S]-[ferredoxin] + acetyl-CoA + CO2 + H(+)
- AcoA, TPP-dependent pyruvate or acetoin dehydrogenase subunit alpha (COG1071; EC 1.2.4.1): BST96_RS16895 (WP_085759826.1, 323 aa)
  N(6)-[(R)-lipoyl]-L-lysyl-[protein] + pyruvate + H(+) = N(6)-[(R)-S(8)-acetyldihydrolipoyl]-L-lysyl-[protein] + CO2
- AceE, Pyruvate dehydrogenase complex, dehydrogenase (E1) component (COG2609; EC 1.2.4.1): BST96_RS04485 (WP_085757549.1, 893 aa), BST96_RS15045 (WP_085759494.1, 883 aa)
  N(6)-[(R)-lipoyl]-L-lysyl-[protein] + pyruvate + H(+) = N(6)-[(R)-S(8)-acetyldihydrolipoyl]-L-lysyl-[protein] + CO2
Not found in this genome: PorD (COG1144), PflD (COG1882), PDC1 (COG3961)
